Organism: Zea mays P39
Source: MaizeGDB_E2P2_P39 E2P2 pathway table (computationally predicted pathway/genome database)

Reaction steps:
1. a (2R,3S,4S)-leucoanthocyanidin + 2-oxoglutarate + dioxygen + H+ => an anthocyanidin with a 3-hydroxy group + succinate + CO2 + 2 H2O (EC 1.14.11.19)
   no enzyme is linked to this step in the database
2. UDP-α-D-glucose + an anthocyanidin with a 3-hydroxy group => an anthocyanidin-3-O-β-D-glucoside + UDP + H+ (EC 2.4.1.115)
   enzyme: anthocyanidin 3-O-glucosyltransferase, encoded by Zm00040ab086900, Zm00040ab115020, Zm00040ab184720, Zm00040ab209210, Zm00040ab210110, Zm00040ab210120, Zm00040ab398250

Genes (7): Zm00040ab086900, Zm00040ab115020, Zm00040ab184720, Zm00040ab209210, Zm00040ab210110, Zm00040ab210120, Zm00040ab398250

The pathway described above is: anthocyanin biosynthesis

Identifier: PWY-5125
Synonyms: cyanidin 3-O-glucoside biosynthesis
Pathway class: Anthocyanin Biosynthesis
Linked pathways: leucopelargonidin and leucocyanidin biosynthesis; (2R,3S,4S)-leucopelargonidin -> leucopelargonidin and leucocyanidin biosynthesis; (2R,3S,4S)-leucocyanidin -> leucopelargonidin and leucocyanidin biosynthesis
Evidence in the reference record: experimental
References: PMID 11130659, 14561507, 16084717, 15282635, 12828368, 11960739, 11820759, 14552794, 16106293, 11796114, 16494872, 10074715, 11316805, 12240335, 15647808, 15807784, 8819318, 11743081, 3970546, 16464150, 15882656, 12586894, 10938372, 14675436, 11117881, 12789508, 15860424

Summary (from the reference record of this pathway):
General background: Anthocyanins are water-soluble, secondary plant products that constitute a major subgroup (about 15 to 20%) of flavonoids. Almost all vascular plants possess basic anthocyanins such as pelargonidin-3-O-glucoside and cyaniding-3-O-glucoside (this pathway) responsible for the red to magenta coloration of flowers and fruits and delphinidin-3-O-glucoside (anthocyanin biosynthesis (delphinidin 3-O-glucoside)) introducing blue tones to the floral organs of plants [PMID 11130659]. Anthocyanins play important roles as pigments of flowers and fruits in numerous plants across the plant kingdom to attract insects for pollination and act as protectants against UV-B irradiation [PMID 14561507]. They also exhibit anti-oxidant activities and therefore may serve as potential anticancer [PMID 16084717] and anti-arteriosclerosis compounds in human health [PMID 15282635] [PMID 12828368] [PMID 11960739]. Anthocyanines constitute biological active metabolites that also modulate inter-species relationships being intimately connected with the co-existence of plants with, e.g. insects, mammals, and birds [PMID 11820759]. About the pathway: Enzymes: The crucial step in this pathway is the oxidation of leucoanthocyanidins to generate respective cyanidins. Despite of intensive research over the last years (e.g. [PMID 14552794] [PMID 16106293]) this enzymatic step is still not completely understood and requires further study. Anthocyanidin synthase (ANS), a 2-oxoglutarate iron-dependent oxygenase, catalyzes the penultimate step in the biosynthesis of the anthocyanin class of flavonoids [PMID 11796114]. Anthocyanidin synthase catalyzes the in vitro conversion of leucoanthocyanidins to dihydroflavonol and flavonol intermediates (cis- and trans-isoforms) and to a minor degree anthocyanidins. In addition, (+)-catechin was found to be accepted by the ANS forming a 4,4-dimer of the oxidized (+)-catechin [PMID 16494872]. The formation of colored anthocyanidins such as pelargonidin and cyanidin from colorless leucoanthocyanidins (leucopelargonidin, leucocyanidin) was detected by the ANS-catalyzed reaction in the presence of ferrous ion, 2-oxoglutarate and ascorbate, being followed by acidification with HCI [PMID 10074715]. It has been shown that recombinant ANSs from several model plant species, snapdragon, petunia, torenia, and maize, catalyze the formation of anthocyanidins in vitro through a 2-oxoglutarate-dependent oxidation of corresponding leucoanthocyanidins [PMID 11316805]. Assuming that the site of initial oxidation is the same for anthocyanidin and dihydroflavonol formation, evidence is presented for initial oxidation at the C-3 position of the flavonoid C-ring and for two bifurcating steps during catalysis by anthocyanidin synthase [PMID 12240335]. It is assumed that the anthocyanidin synthase proceeds via stereospecific hydroxylation at the C-3 atom of the leucocyanidins which furthermore spontaneously dehydrate and finally form stable isomers, i.e. anthocyanidin pseudobase (3-flaven-2,3-diol). The other enzyme of the pathway, UDPG: flavonoid 3-O-glucosyltransferase (3-UGT) is considered as a final enzyme necessary for producing the earliest stable anthocyanin molecules in plant cells. Glucosylation is one of the most prominent modifications of compounds involved in plant secondary metabolism and often represents final steps within a pathway [PMID 15647808]. Flavonoid 3-O-glucosyltransferases catalyzing red to magenta colored anthocyanins have been identified in many plant genera such as Arabidopsis [PMID 15807784] and Gentiana [PMID 8819318]. Regulation: The flavonoid biosynthetic pathway belongs to one of the most intensely studied areas of plant secondary metabolism [PMID 11743081] and provides probably the best-investigated regulatory system in plants [PMID 15860424]. It has long been suggested that enzymes involved in the phenylpropanoid and flavonoid pathweay form multienzyme complexes that channel substrates towards required metabolic routes and entail a complex regulation [PMID 3970546]. Anthocyanin and proanthocyanin biosynthesis is basically regulated by transcription factors with MYB or helix-loop-helix (HLH) domains and a WD40 protein. Those proteins are able to mutually interact in response to the demand of the plant resulting in the activation of corresponding structural pigmentation genes [PMID 16464150] [PMID 15882656] [PMID 12586894]. Little is known so far what regulates the regulators, but light and plant hormones have been established to be central to the expression of anthocyanin biosynthetic genes [PMID 16464150]. Transport: Anthocyanins are known to be accumulated in vacuoles where the acidic environment finally causes the alteration from colorless to colored pigments. A growing body of evidence specifies that flavonoid synthesis takes place in the cytoplasm indicating that a transport step is involved in the overall biosynthesis scheme [PMID 16464150]. Genes encoding glutathione S-transferases (GST's) linked to the sequestration of anthocyanins into the tonoplast have been found in Petunia (AN9) [PMID 10938372], carnation [PMID 12789508] and Arabidopsis (TT19) [PMID 14675436]. Besides transporters that bind to certain anthocyanins and carry them to the vacuole special intravacuolar bodies, i.e. anthocyanic vacuolar inclusions (AVIs) have been found to be involved in the transport and/or accumulation of anthocyanins. They appear to serve as anthocyanin traps concentrating the pigments (preferentially anthocyanidin 3,5-diglycosides) to a proteinaceous matrix [PMID 11117881].
